A KEGG organism pathway
Organism: Streptomyces scabiei (Prokaryotes > Bacteria > Actinomycetota > Streptomyces)
Derived from the reference map by orthology, which does not show that the pathway is active here.

[Reactions]
- L-Tyrosine <=> 3-(4-Hydroxyphenyl)pyruvate. L-Tyrosine + 2-Oxoglutarate <=> 3-(4-Hydroxyphenyl)pyruvate + L-Glutamate (R00734, EC 2.6.1.1, 2.6.1.9). Catalysed by aspartate aminotransferase: aspC (SCAB_37271); histidinol-phosphate aminotransferase: SCAB_70801, hisC2 (SCAB_87711), hisC (SCAB_68361), SCAB_46391.
- Prephenate => 3-(4-Hydroxyphenyl)pyruvate. Prephenate + NAD+ <=> 3-(4-Hydroxyphenyl)pyruvate + CO2 + NADH + H+ (R01728, EC 1.3.1.12). Catalysed by prephenate dehydrogenase: SCAB_71951.

[Compounds on the reference map, across all species]
L-Tyrosine; L-Proline; Prephenate; 3-(4-Hydroxyphenyl)pyruvate; Coumermycin A1; Novobiocin; Clorobiocin; 3-Dimethylallyl-4-hydroxyphenylpyruvate; 3-Dimethylallyl-4-hydroxymandelic acid; 3-Dimethylallyl-4-hydroxybenzoate; 3-Dimethylallyl-4-hydroxybenzaldehyde; 3-Dimethylallyl-beta-hydroxy-L-tyrosyl-[pcp]; L-Tyrosyl-[pcp]; beta-Hydroxy-L-tyrosyl-[pcp]; beta-Keto-L-tyrosyl-[pcp]; 2-Hydroxy-beta-keto-L-tyrosyl-[pcp]; 3-Amino-4,7-dihydroxycoumarin; 3-Amino-4,7-dihydroxy-8-chlorocoumarin; L-Prolyl-[pcp]; Chlorobiocic acid; Novclobiocin 105; Novclobiocin 104; Novobiocic acid; Demethyldecarbamoylnovobiocin; Decarbamoylnovobiocin; 3-Methylpyrrole-2,4-dicarboxylic acid; Coumermic acid; Coumermycin D; dTDP-5-dimethyl-L-lyxose; Pyrrole-2-carbonyl-[pcp]; 8-Demethylnovobiocic acid; 5-[[(4,7-Dihydroxy-2-oxo-2H-1-benzopyran-3-yl)amino]carbonyl]-4-methyl-1H-pyrrole-3-carboxylate

The pathway described above: Novobiocin biosynthesis - Streptomyces scabiei
KEGG pathway scb00401
Class: Metabolism > Biosynthesis of other secondary metabolites

[Related pathways]
- Arginine and proline metabolism; Phenylalanine, tyrosine and tryptophan biosynthesis; Polyketide sugar unit biosynthesis
